Organism: Mus musculus
Source: Rat Genome Database disease ontology annotations
Evidence codes: ISO sequence orthology

Genes annotated directly (1):
- Xrcc1 (X-ray repair complementing 1): susceptibility, ISO PMID:23604281

Disease: 5 Alpha Fluorouracil Toxicity
Identifier: DOID:9001629
Parent terms: is a dihydropyrimidine dehydrogenase deficiency
